Sulfur metabolism - Vespa crabro (European hornet)
KEGG pathway vcrb00920
Organism: Vespa crabro (European hornet) (Eukaryotes > Animals > Insects > Hymenoptera)
The steps and any description are KEGG's general ones. This genome's genes are matched to them by orthology.
Class: Metabolism > Energy metabolism

## Reactions
- Sulfate <=> Adenylyl sulfate. ATP + Sulfate <=> Diphosphate + Adenylyl sulfate (R00529, EC 2.7.7.4). Catalysed by 3'-phosphoadenosine 5'-phosphosulfate synthase: 124421871, Papss (124430364).
- Adenylyl sulfate => 3'-Phosphoadenylyl sulfate. ATP + Adenylyl sulfate <=> ADP + 3'-Phosphoadenylyl sulfate (R00509, EC 2.7.1.25). Catalysed by 3'-phosphoadenosine 5'-phosphosulfate synthase: 124421871, Papss.
- 3'-Phosphoadenylyl sulfate => Adenylyl sulfate. 3'-Phosphoadenylyl sulfate + H2O <=> Adenylyl sulfate + Orthophosphate (R00508, EC 3.1.3.7). Catalysed by 3'(2'), 5'-bisphosphate nucleotidase: 124421524; Golgi-resident PAP phosphatase: 124431479.
- Sulfite => Sulfate. Sulfite + Oxygen + H2O <=> Sulfate + Hydrogen peroxide (R00533, EC 1.8.3.1). Catalysed by sulfite oxidase: shop (124422735).
- Hydrogen sulfide => S-Sulfanylglutathione. Hydrogen sulfide + Glutathione + Quinone <=> S-Sulfanylglutathione + Hydroquinone (R11929, EC 1.8.5.8). Catalysed by eukaryotic sulfide quinone oxidoreductase: Sqor (124422336).
- S-Sulfanylglutathione => Sulfite. S-Sulfanylglutathione + Oxygen + H2O <=> Glutathione + Sulfite (R08678, EC 1.13.11.18). Catalysed by sulfur dioxygenase: 124431338.
- Methanethiol => Hydrogen sulfide. Methanethiol + Oxygen + H2O <=> Hydrogen sulfide + Formaldehyde + Hydrogen peroxide (R01851, EC 1.8.3.4). Catalysed by methanethiol oxidase: 124421983.
